Fatty acid biosynthesis - Epidermidibacterium keratini
KEGG pathway eke00061
Organism: Epidermidibacterium keratini (Prokaryotes > Bacteria > Actinomycetota > Epidermidibacterium)
The steps and any description are KEGG's general ones. This genome's genes are matched to them by orthology.
Class: Metabolism > Lipid metabolism

Fatty acid biosynthesis, initiation (module M00082, complete in this genome)
1. Acetyl-CoA <=> Malonyl-CoA. ATP + Acetyl-CoA + HCO3- <=> ADP + Orthophosphate + Malonyl-CoA (R00742, EC 6.4.1.2). Catalysed by acetyl-CoA carboxylase biotin carboxyl carrier protein: EK0264_16115; acetyl-CoA/propionyl-CoA/long-chain acyl-CoA carboxylase, biotin carboxylase, biotin carboxyl carrier protein: EK0264_15245; acetyl-CoA/propionyl-CoA carboxylase carboxyl transferase subunit: EK0264_02570.
2. Malonyl-CoA => Malonyl-[acyl-carrier protein]. Malonyl-CoA + Acyl-carrier protein <=> CoA + Malonyl-[acyl-carrier protein] (R01626, EC 2.3.1.39). Catalysed by [acyl-carrier-protein] S-malonyltransferase: EK0264_02550.
3. From the substrate of step 1: Acetyl-CoA => Acetyl-[acyl-carrier protein]. Reaction R01624. No gene is listed for this step.
4. Acetyl-[acyl-carrier protein] + Malonyl-[acyl-carrier protein] => Acetoacetyl-[acp]. Acetyl-[acyl-carrier protein] + Malonyl-[acyl-carrier protein] <=> Acetoacetyl-[acp] + CO2 + Acyl-carrier protein (R04355, EC 2.3.1.179). Catalysed by 3-oxoacyl-[acyl-carrier-protein] synthase II: EK0264_03370, EK0264_02565.
Alternative to steps 3-4: Acetyl-CoA + Malonyl-[acyl-carrier protein] => Acetoacetyl-[acp]. Acetyl-CoA + Malonyl-[acyl-carrier protein] <=> Acetoacetyl-[acp] + CoA + CO2 (R10707, EC 2.3.1.180). Catalysed by 3-oxoacyl-[acyl-carrier-protein] synthase III: fabH (EK0264_02555), fabH (EK0264_05365).

Further reactions
Acetoacetyl-[acp] <=> (3R)-3-Hydroxybutanoyl-[acyl-carrier protein]. (3R)-3-Hydroxybutanoyl-[acyl-carrier protein] + NADP+ <=> Acetoacetyl-[acp] + NADPH + H+ (R04533, EC 1.1.1.100). Catalysed by 3-oxoacyl-[acyl-carrier protein] reductase: EK0264_14105, EK0264_10630, EK0264_03090, EK0264_07385, EK0264_10550, EK0264_06010.
Butyryl-[acp] + Malonyl-[acyl-carrier protein] => 3-Oxohexanoyl-[acp]. Butyryl-[acp] + Malonyl-[acyl-carrier protein] <=> 3-Oxohexanoyl-[acp] + CO2 + Acyl-carrier protein (R04952, EC 2.3.1.179). Catalysed by 3-oxoacyl-[acyl-carrier-protein] synthase II: EK0264_03370, EK0264_02565.
3-Oxohexanoyl-[acp] <=> (3R)-3-Hydroxyhexanoyl-[acyl-carrier protein]. (3R)-3-Hydroxyhexanoyl-[acyl-carrier protein] + NADP+ <=> 3-Oxohexanoyl-[acp] + NADPH + H+ (R04953, EC 1.1.1.100). Catalysed by 3-oxoacyl-[acyl-carrier protein] reductase: EK0264_14105, EK0264_10630, EK0264_03090, EK0264_07385, EK0264_10550, EK0264_06010.
Hexanoyl-[acp] + Malonyl-[acyl-carrier protein] => 3-Oxooctanoyl-[acp]. Hexanoyl-[acp] + Malonyl-[acyl-carrier protein] <=> 3-Oxooctanoyl-[acp] + CO2 + Acyl-carrier protein (R04957, EC 2.3.1.179). Catalysed by 3-oxoacyl-[acyl-carrier-protein] synthase II: EK0264_03370, EK0264_02565.
3-Oxooctanoyl-[acp] <=> (3R)-3-Hydroxyoctanoyl-[acyl-carrier protein]. (3R)-3-Hydroxyoctanoyl-[acyl-carrier protein] + NADP+ <=> 3-Oxooctanoyl-[acp] + NADPH + H+ (R04536, EC 1.1.1.100). Catalysed by 3-oxoacyl-[acyl-carrier protein] reductase: EK0264_14105, EK0264_10630, EK0264_03090, EK0264_07385, EK0264_10550, EK0264_06010.
Octanoyl-[acp] + Malonyl-[acyl-carrier protein] => 3-Oxodecanoyl-[acp]. Octanoyl-[acp] + Malonyl-[acyl-carrier protein] <=> 3-Oxodecanoyl-[acp] + CO2 + Acyl-carrier protein (R04960, EC 2.3.1.179). Catalysed by 3-oxoacyl-[acyl-carrier-protein] synthase II: EK0264_03370, EK0264_02565.
3-Oxodecanoyl-[acp] <=> (3R)-3-Hydroxydecanoyl-[acyl-carrier protein]. (3R)-3-Hydroxydecanoyl-[acyl-carrier protein] + NADP+ <=> 3-Oxodecanoyl-[acp] + NADPH (R04534, EC 1.1.1.100). Catalysed by 3-oxoacyl-[acyl-carrier protein] reductase: EK0264_14105, EK0264_10630, EK0264_03090, EK0264_07385, EK0264_10550, EK0264_06010.
Decanoyl-[acp] + Malonyl-[acyl-carrier protein] => 3-Oxododecanoyl-[acp]. Decanoyl-[acp] + Malonyl-[acyl-carrier protein] <=> 3-Oxododecanoyl-[acp] + CO2 + Acyl-carrier protein (R04963, EC 2.3.1.179). Catalysed by 3-oxoacyl-[acyl-carrier-protein] synthase II: EK0264_03370, EK0264_02565.
3-Oxododecanoyl-[acp] <=> (3R)-3-Hydroxydodecanoyl-[acyl-carrier protein]. (3R)-3-Hydroxydodecanoyl-[acyl-carrier protein] + NADP+ <=> 3-Oxododecanoyl-[acp] + NADPH + H+ (R04964, EC 1.1.1.100). Catalysed by 3-oxoacyl-[acyl-carrier protein] reductase: EK0264_14105, EK0264_10630, EK0264_03090, EK0264_07385, EK0264_10550, EK0264_06010.
Dodecanoyl-[acyl-carrier protein] + Malonyl-[acyl-carrier protein] => 3-Oxotetradecanoyl-[acp]. Dodecanoyl-[acyl-carrier protein] + Malonyl-[acyl-carrier protein] <=> 3-Oxotetradecanoyl-[acp] + CO2 + Acyl-carrier protein (R04726, EC 2.3.1.179). Catalysed by 3-oxoacyl-[acyl-carrier-protein] synthase II: EK0264_03370, EK0264_02565.
3-Oxotetradecanoyl-[acp] <=> (3R)-3-Hydroxytetradecanoyl-[acyl-carrier protein]. (3R)-3-Hydroxytetradecanoyl-[acyl-carrier protein] + NADP+ <=> 3-Oxotetradecanoyl-[acp] + NADPH + H+ (R04566, EC 1.1.1.100). Catalysed by 3-oxoacyl-[acyl-carrier protein] reductase: EK0264_14105, EK0264_10630, EK0264_03090, EK0264_07385, EK0264_10550, EK0264_06010.
Tetradecanoyl-[acp] + Malonyl-[acyl-carrier protein] => 3-Oxohexadecanoyl-[acp]. Tetradecanoyl-[acp] + Malonyl-[acyl-carrier protein] <=> 3-Oxohexadecanoyl-[acp] + CO2 + Acyl-carrier protein (R04968, EC 2.3.1.179). Catalysed by 3-oxoacyl-[acyl-carrier-protein] synthase II: EK0264_03370, EK0264_02565.
3-Oxohexadecanoyl-[acp] <=> (3R)-3-Hydroxypalmitoyl-[acyl-carrier protein]. (3R)-3-Hydroxypalmitoyl-[acyl-carrier protein] + NADP+ <=> 3-Oxohexadecanoyl-[acp] + NADPH + H+ (R04543, EC 1.1.1.100). Catalysed by 3-oxoacyl-[acyl-carrier protein] reductase: EK0264_14105, EK0264_10630, EK0264_03090, EK0264_07385, EK0264_10550, EK0264_06010.
Hexadecanoic acid => Palmitoyl-CoA. ATP + Hexadecanoic acid + CoA <=> AMP + Palmitoyl-CoA + Diphosphate (R01280, EC 6.2.1.3). Catalysed by long-chain-fatty-acid---CoA ligase: EK0264_09975, EK0264_18590, EK0264_00250, EK0264_07480, EK0264_16005, EK0264_18115, EK0264_11920, EK0264_02485, EK0264_02035.
Acyl-[acyl-carrier protein] + Malonyl-[acyl-carrier protein] => 3-Oxoacyl-[acyl-carrier protein]. Acyl-[acyl-carrier protein] + Malonyl-[acyl-carrier protein] <=> 3-Oxoacyl-[acyl-carrier protein] + CO2 + Acyl-carrier protein (R02768, EC 2.3.1.179). Catalysed by 3-oxoacyl-[acyl-carrier-protein] synthase II: EK0264_03370, EK0264_02565.
3-Oxoacyl-[acyl-carrier protein] <=> (3R)-3-Hydroxyacyl-[acyl-carrier protein]. (3R)-3-Hydroxyacyl-[acyl-carrier protein] + NADP+ <=> 3-Oxoacyl-[acyl-carrier protein] + NADPH + H+ (R02767, EC 1.1.1.100). Catalysed by 3-oxoacyl-[acyl-carrier protein] reductase: EK0264_14105, EK0264_10630, EK0264_03090, EK0264_07385, EK0264_10550, EK0264_06010.
Hexadecanoyl-[acp] + Malonyl-[acyl-carrier protein] => 3-Oxostearoyl-[acp]. Hexadecanoyl-[acp] + Malonyl-[acyl-carrier protein] <=> 3-Oxostearoyl-[acp] + Acyl-carrier protein + CO2 (R07762, EC 2.3.1.179). Catalysed by 3-oxoacyl-[acyl-carrier-protein] synthase II: EK0264_03370, EK0264_02565.
3-Oxostearoyl-[acp] <=> (3R)-3-Hydroxyoctadecanoyl-[acyl-carrier protein]. 3-Oxostearoyl-[acp] + NADPH + H+ <=> (3R)-3-Hydroxyoctadecanoyl-[acyl-carrier protein] + NADP+ (R07763, EC 1.1.1.100). Catalysed by 3-oxoacyl-[acyl-carrier protein] reductase: EK0264_14105, EK0264_10630, EK0264_03090, EK0264_07385, EK0264_10550, EK0264_06010.
Long-chain fatty acid => Long-chain acyl-CoA. ATP + Long-chain fatty acid + CoA <=> AMP + Diphosphate + Long-chain acyl-CoA (R00390, EC 6.2.1.3). Catalysed by long-chain-fatty-acid---CoA ligase: EK0264_09975, EK0264_18590, EK0264_00250, EK0264_07480, EK0264_16005, EK0264_18115, EK0264_11920, EK0264_02485, EK0264_02035.

Other genes on the map
EK0264_03375: acyl carrier protein [K02078]
EK0264_02560: acyl carrier protein [K02078]

Modules complete in this genome
beta-Oxidation, acyl-CoA synthesis (M00086)
Fatty acid biosynthesis, initiation (M00082)
